A KEGG organism pathway
Organism: Amborella trichopoda (Eukaryotes > Plants > Basal angiosperms > Amborella family)
The steps and any description are KEGG's general ones. This genome's genes are matched to them by orthology.

Interactions and regulation (reference wiring, genes placed by orthology)
- Key: -> activation, -| inhibition, => induced expression, =| repressed expression, --- binding, -+- dissociation, ..> indirect effect, -/- lost interaction, ... state change.
- NFS1 -> MST1
- MST1 -> CNX5
- 18424358 [CTU1] -> 18435141 [CTU2]
- NFS1 -> CNX5
- 18447803 [URM1] -> CNX5
- 18440777 [MOCS2B] --- CNX5; CNX7/18427731 [MOCS2A]

Genes
- NFS1 (18432011): cysteine desulfurase, mitochondrial isoform X1 [K04487; EC 2.8.1.7]
- MST1 (18443033): thiosulfate/3-mercaptopyruvate sulfurtransferase 1, mitochondrial isoform X1 [K01011; EC 2.8.1.1, 2.8.1.2]
- 18447803: ubiquitin-related modifier 1 homolog 2 [K12161]
- CNX5 (18424841): adenylyltransferase and sulfurtransferase MOCS3 [K11996; EC 2.7.7.80, 2.8.1.11]
- 18424358: cytoplasmic tRNA 2-thiolation protein 1 [K14168; EC 2.7.7.-]
- 18435141: cytoplasmic tRNA 2-thiolation protein 2 [K14169]
- 18427731: molybdopterin synthase sulfur carrier subunit [K21232]
- CNX7 (18447707): molybdopterin synthase sulfur carrier subunit [K21232]
- 18440777: molybdopterin synthase catalytic subunit [K03635; EC 2.8.1.12]
- CNX2 (18439776): GTP 3',8-cyclase, mitochondrial [K03639; EC 4.1.99.22]
- CNX3 (18442345): uncharacterized protein LOC18442345 [K03637; EC 4.6.1.17]

Name of this pathway: Sulfur relay system - Amborella trichopoda
KEGG pathway atr04122
Class: Genetic Information Processing > Folding, sorting and degradation

Ubiquitin and ubiquitin-like proteins (Ubls) are signalling messengers that control many cellular functions, such as cell proliferation, apoptosis, and DNA repair. It is suggested that Ub-protein modification evolved from prokaryotic sulfurtransfer systems. Molybdenum cofactor (Moco) and thiamin are sulfur-containing cofactors whose biosynthesis includes a key sulfur transfer step that uses unique sulfur carrier proteins, MoaD and ThiS. Ubiquitin, MoaD, and ThiS are all structurally related proteins whose C-termini are activated through adenylation by homologous E1-like enzymes. s2T biosynthesis may share similar chemistry with Moco and thiamin synthesis. In Saccharomyces cerevisiae, Urm1 and Uba4 function as part of a ubl protein conjugation system, though they have sequence homology to bacterial sulfur-transfer enzymes and the ability to function in sulfur transfer.
